Organism: Pajaroellobacter abortibovis. Proteins placed by automatic annotation (unreviewed entries).

Sub-pathway: D-alanine from L-alanine
Step 1 of 1: alanine racemase (EC 5.1.1.1). Genes: BCY86_01270 (A0A1L6MZK7)
  L-alanine = D-alanine [RHEA:20249]

Pathway: D-alanine biosynthesis (amino-acid biosynthesis) in Pajaroellobacter abortibovis.
